Lhx1
Organism: Rattus norvegicus (translated from human by orthology)
Identifier: P63007
Protein name: LIM/homeobox protein Lhx1

Regulation collected from pathway and interaction resources:
1. Signalling regulators without a cited paper, each inhibits Lhx1: Lhx9 [Wang]
2. Hnf1b (Hepatocyte nuclear factor 1-beta) induces transcription of Lhx1 [ExTRI, NTNU.Curated; PMID 21281489]
3. Isl1 (Insulin gene enhancer protein ISL-1) represses transcription of Lhx1 [ExTRI, NTNU.Curated; PMID 19361492]